Glycolysis / Gluconeogenesis in Pseudothermotoga hypogea DSM 11164 NBRC 106472
Subsystem of EMBL GEMs Pseudothermotoga hypogea DSM 11164 NBRC 106472, a genome-scale metabolic model of Pseudothermotoga hypogea DSM 11164 NBRC 106472. It holds 17 reactions and 21 genes.
The model file names no subsystems; reactions are grouped by the subsystem or pathway that their identifiers have in BiGG, VMH, KEGG or MetaCyc, so a group may be only a fragment of its pathway.

1. Enolase, EC 4.2.1.11
   D-Glycerate 2-phosphate <-> H2O + Phosphoenolpyruvate  (cytosol)
   Genes: WP_031502875.1

2. Pyruvate kinase, EC 2.7.1.40
   ADP + H+ + Phosphoenolpyruvate -> ATP + Pyruvate  (cytosol)
   Genes: WP_031504056.1

3. Glycine-cleavage complex, EC 1.8.1.4
   NAD+ + Dihydrolipolprotein -> H+ + NADH + Lipoylprotein  (cytosol)
   Genes: WP_031503827.1

4. Hexokinase (D-glucose:ATP), EC 2.7.1.2
   ATP + D-Glucose -> ADP + D-Glucose 6-phosphate + H+  (cytosol)
   Genes: WP_031503196.1 or WP_031504893.1 or WP_051368765.1

5. Glucose-6-phosphate isomerase, EC 5.3.1.9
   D-Glucose 6-phosphate <-> D-Fructose 6-phosphate  (cytosol)
   Genes: WP_031504977.1

6. Fructose 6-phosphate aldolase, EC 4.1.2
   D-Fructose 6-phosphate <-> Dihydroxyacetone + Glyceraldehyde 3-phosphate  (cytosol)

7. Fructose-bisphosphate aldolase, EC 4.1.2.13
   D-Fructose 1,6-bisphosphate <-> Dihydroxyacetone phosphate + Glyceraldehyde 3-phosphate  (cytosol)
   Genes: WP_031503433.1 or WP_031505382.1

8. Triose-phosphate isomerase, EC 5.3.1.1
   Dihydroxyacetone phosphate <-> Glyceraldehyde 3-phosphate  (cytosol)
   Genes: WP_031503623.1

9. Glyceraldehyde-3-phosphate dehydrogenase, EC 1.2.1.59
   Glyceraldehyde 3-phosphate + NAD+ + Phosphate <-> 3-Phospho-D-glyceroyl phosphate + H+ + NADH  (cytosol)
   Genes: WP_031503621.1

10. Phosphoglycerate kinase, EC 2.7.2.3
   3-Phospho-D-glycerate + ATP <-> 3-Phospho-D-glyceroyl phosphate + ADP  (cytosol)
   Genes: WP_031503623.1

11. Phosphofructokinase, EC 2.7.1.11
   ATP + D-Fructose 6-phosphate -> ADP + D-Fructose 1,6-bisphosphate + H+  (cytosol)
   Genes: WP_031504033.1 or WP_031504055.1

12. Fructose-bisphosphatase, EC 3.1.3.11
   D-Fructose 1,6-bisphosphate + H2O -> D-Fructose 6-phosphate + Phosphate  (cytosol)
   Genes: WP_031503883.1

13. Phosphofructokinase (ppi-dependent, EC 2.7.1.90
   D-Fructose 6-phosphate + Diphosphate -> D-Fructose 1,6-bisphosphate + H+ + Phosphate  (cytosol)
   Genes: WP_031504041.1

14. Phosphoglycerate mutase, EC 5.4.2.12
   D-Glycerate 2-phosphate <-> 3-Phospho-D-glycerate  (cytosol)
   Genes: WP_031503694.1 or WP_031504512.1

15. Glycogen phosphorylase
   Glycogen + Phosphate -> D-Glucose 1-phosphate  (cytosol)

16. Glucose-1-phosphate adenylyltransferase, EC 2.7.7.27
   ATP + D-Glucose 1-phosphate + H+ -> ADPglucose + Diphosphate  (cytosol)
   Genes: WP_031504507.1 or WP_031504508.1

17. Glycogen synthase (ADPGlc), EC 2.4.1.21
   ADPglucose -> ADP + Glycogen + H+  (cytosol)
   Genes: WP_031504818.1 or WP_031505354.1